MapMan bin: Lipid metabolism > glycerolipid biosynthesis > phosphatidylcholine > phosphatidylcholine:diacylglycerol cholinephosphotransferase (PDCT)
Species: Allium sativum
Database: MapMan bin assignment (PLAZA 5.0)
Identifier: 5.2.5.7
Parent bin: Lipid metabolism > glycerolipid biosynthesis > phosphatidylcholine

Genes assigned to this bin (1):
- Asa6G00619
